# Protein homeostasis > ubiquitin-proteasome system > ubiquitin-fold protein conjugation > ubiquitin conjugation (ubiquitylation) > ubiquitin-ligase E3 activities > RBR-type E3 ligase activities > plant-specific E3 ubiquitin ligase (RSL/RFA)

Organism: Erigeron canadensis
Source: MapMan bin assignment (PLAZA 5.0)

Genes assigned to this bin (10):
- ECA233G0642
- ECA233G2889
- ECA233G3883
- ECA236G1566
- ECA236G2386
- ECA238G3468
- ECA238G3547
- ECA246G0962
- ECA246G5246
- ECA247G4029

Identifier: 19.2.2.1.4.4.4
Parent bin: Protein homeostasis > ubiquitin-proteasome system > ubiquitin-fold protein conjugation > ubiquitin conjugation (ubiquitylation) > ubiquitin-ligase E3 activities > RBR-type E3 ligase activities
